Pathway: Ribosome - Aquitalea magnusonii
KEGG pathway amah03010
Organism: Aquitalea magnusonii (Prokaryotes > Bacteria > Betaproteobacteria > Aquitalea)
Derived from the reference map by orthology, which does not show that the pathway is active here.
Class: Genetic Information Processing > Translation

## Genes
  DLM_2809: SSU ribosomal protein S1p [K02945]
  DLM_1976: SSU ribosomal protein S2p [K02967]
  DLM_4397: SSU ribosomal protein S3p [K02982]
  DLM_4415: SSU ribosomal protein S4p [K02986]
  DLM_4409: SSU ribosomal protein S5p [K02988]
  DLM_3127: SSU ribosomal protein S6p [K02990]
  DLM_4387: SSU ribosomal protein S7p [K02992]
  DLM_4406: SSU ribosomal protein S8p [K02994]
  DLM_3331: SSU ribosomal protein S9p [K02996]
  DLM_4390: SSU ribosomal protein S10p [K02946]
  DLM_4414: SSU ribosomal protein S11p [K02948]
  DLM_4386: SSU ribosomal protein S12p [K02950]
  DLM_4413: SSU ribosomal protein S13p [K02952]
  DLM_4405: SSU ribosomal protein S14p [K02954]
  DLM_2568: SSU ribosomal protein S15p [K02956]
  DLM_3310: SSU ribosomal protein S16p [K02959]
  DLM_4400: SSU ribosomal protein S17p [K02961]
  DLM_3125: SSU ribosomal protein S18p [K02963]
  DLM_4395: SSU ribosomal protein S19p [K02965]
  DLM_3188: SSU ribosomal protein S20p [K02968]
  DLM_0132: SSU ribosomal protein S21p [K02970]
  DLM_4380: LSU ribosomal protein L1p [K02863]
  DLM_4394: LSU ribosomal protein L2p [K02886]
  DLM_4391: LSU ribosomal protein L3p [K02906]
  DLM_4392: LSU ribosomal protein L4p [K02926]
  DLM_4404: LSU ribosomal protein L5p [K02931]
  DLM_4407: LSU ribosomal protein L6p [K02933]
  DLM_4383: LSU ribosomal protein L7 [K02935]
  DLM_3124: LSU ribosomal protein L9p [K02939]
  DLM_4382: LSU ribosomal protein L10p [K02864]
  DLM_4379: LSU ribosomal protein L11p [K02867]
  DLM_3332: LSU ribosomal protein L13p [K02871]
  DLM_4402: LSU ribosomal protein L14p [K02874]
  DLM_4411: LSU ribosomal protein L15p [K02876]
  DLM_4398: LSU ribosomal protein L16p [K02878]
  DLM_4418: LSU ribosomal protein L17p [K02879]
  DLM_4408: LSU ribosomal protein L18p [K02881]
  DLM_3307: LSU ribosomal protein L19p [K02884]
  DLM_2402: LSU ribosomal protein L20p [K02887]
  DLM_3502: LSU ribosomal protein L21p [K02888]
  DLM_4396: LSU ribosomal protein L22p [K02890]
  DLM_4393: LSU ribosomal protein L23p [K02892]
  DLM_4403: LSU ribosomal protein L24p [K02895]
  DLM_3409: LSU ribosomal protein L25p [K02897]
  DLM_3501: LSU ribosomal protein L27p [K02899]
  DLM_2906: LSU ribosomal protein L28p [K02902]
  DLM_4399: LSU ribosomal protein L29p [K02904]
  DLM_4410: LSU ribosomal protein L30p [K02907]
  DLM_0692: LSU ribosomal protein L31p [K02909]
  DLM_2861: LSU ribosomal protein L32p [K02911]
  DLM_2905: LSU ribosomal protein L33p [K02913]
  DLM_4104: LSU ribosomal protein L34p [K02914]
  DLM_2403: LSU ribosomal protein L35p [K02916]
  DLM_0592: 23S ribosomal RNA [K01980]
  DLM_0593: 5S ribosomal RNA [K01985]
